Pathway: Exopolysaccharide biosynthesis - Polynucleobacter asymbioticus
KEGG pathway pnu00543
Organism: Polynucleobacter asymbioticus (Prokaryotes > Bacteria > Betaproteobacteria > Polynucleobacter)
Genes are placed on KEGG's reference pathway by orthology. The organism may not use every step.
Class: Metabolism > Glycan biosynthesis and metabolism

Extracellular polysaccharides or exopolysaccharides (EPS) are diverse macromolecules synthesized by microorganisms and secreted into the surrounding environment. Major parts of biofilms for bacterial communities are formed by exopolysaccharides, such as colonic acid, alginate, Psl polysaccharide, poly-N-acetyl-glucosamine and vibrio polysaccharide. Other examples of EPSs include amylovoran and stewartan in plant-pathogenic bacteria, as well as industrially used xanthan.

## Genes
  Pnuc_0852: serine O-acetyltransferase [K00640; EC 2.3.1.30]
